L-methionine biosynthesis via de novo pathway in Paraburkholderia caffeinitolerans

Class: Amino-acid biosynthesis. Proteins placed by automatic annotation (unreviewed entries).

Sub-pathway: L-homoserine from L-aspartate
Step 1 of 3: aspartate kinase (EC 2.7.2.4). Genes: LMG28688_02909 (A0A6J5FY72)
  L-aspartate + ATP = 4-phospho-L-aspartate + ADP [RHEA:23776]
Step 2 of 3: aspartate-semialdehyde dehydrogenase (EC 1.2.1.11). Genes: asd (LMG28688_01495, A0A6J5FPG4)
  L-aspartate 4-semialdehyde + phosphate + NADP(+) = 4-phospho-L-aspartate + NADPH + H(+) [RHEA:24284]

Sub-pathway: O-succinyl-L-homoserine from L-homoserine
Step 1 of 1: homoserine O-succinyltransferase (EC 2.3.1.46). Genes: metXS (LMG28688_05034, A0A6J5GKB9)
  L-homoserine + succinyl-CoA = O-succinyl-L-homoserine + CoA [RHEA:22008]

Sub-pathway: L-homocysteine from O-succinyl-L-homoserine
Step 1 of 1. Genes: metZ (LMG28688_01507, A0A6J5FLG1)
  O-succinyl-L-homoserine + hydrogen sulfide = L-homocysteine + succinate [RHEA:27826]

Sub-pathway: L-methionine from L-homocysteine (MetE route)
Step 1 of 1: 5-methyltetrahydropteroyltriglutamate--homocysteine S-methyltransferase (EC 2.1.1.14). Genes: metE (LMG28688_04319, A0A6J5GCY7)
  5-methyltetrahydropteroyltri-L-glutamate + L-homocysteine = tetrahydropteroyltri-L-glutamate + L-methionine [RHEA:21196]

Sub-pathway: L-methionine from L-homocysteine (MetH route)
Step 1 of 1: methionine synthase (EC 2.1.1.13). Genes: metH_1 (LMG28688_01810, A0A6J5FP73)
  (6S)-5-methyl-5,6,7,8-tetrahydrofolate + L-homocysteine = (6S)-5,6,7,8-tetrahydrofolate + L-methionine [RHEA:11172]

Not placed at a step:
Other members. Genes: hom (LMG28688_00892, A0A6J5FFZ3)
